Flagellar assembly - Caballeronia sp. SBC2
KEGG pathway caba02040
Organism: Caballeronia sp. SBC2 (Prokaryotes > Bacteria > Betaproteobacteria > Caballeronia)
Derived from the reference map by orthology, which does not show that the pathway is active here.
Class: Cellular Processes > Cell motility

## Genes
SBC2_34940: flagellar basal body P-ring formation protein FlgA [K02386]
flgB (SBC2_34930): flagellar basal-body rod protein FlgB [K02387]
flgC (SBC2_34920): flagellar basal-body rod protein FlgC [K02388]
SBC2_34910: flagellar basal-body rod modification protein FlgD [K02389]
flgE (SBC2_34900): flagellar hook protein FlgE [K02390]
flgF (SBC2_34890): flagellar basal-body rod protein FlgF [K02391]
flgG (SBC2_34880): flagellar basal-body rod protein FlgG [K02392]
flgH_1 (SBC2_34870): flagellar L-ring protein FlgH [K02393]
flgH_2 (SBC2_48550): flagellar L-ring protein FlgH [K02393]
flgI (SBC2_34860): flagellar P-ring protein FlgI [K02394]
flgJ (SBC2_34850): peptidoglycan hydrolase FlgJ [K02395]
SBC2_34830: flagellar hook-associated protein 1 [K02396]
SBC2_34820: flagellar hook-associated protein 3 FlgL [K02397]
SBC2_34950: negative regulator of flagellin synthesis FlgM [K02398]
SBC2_34960: flagellar biosynthesis protein FlgN [K02399]
flhA_2 (SBC2_34980): flagellar biosynthesis protein FlhA [K02400]
flhB (SBC2_34970): flagellar biosynthesis protein FlhB [K02401]
flhC_1 (SBC2_48580): flagellar transcriptional activator FlhC [K02402]
flhC_2 (SBC2_58580): flagellar transcriptional activator FlhC [K02402]
flhD (SBC2_58570): flagellar transcriptional activator FlhD [K02403]
fliA (SBC2_35080): RNA polymerase sigma factor FliA [K02405]
fliC (SBC2_01940): flagellin [K02406]
fliD_1 (SBC2_01930): flagellar hook-associated protein 2 [K02407]
fliD_2 (SBC2_54110): flagellar hook-associated protein 2 [K02407]
fliD_3 (SBC2_69480): flagellar hook-associated protein 2 [K02407]
fliE (SBC2_34660): flagellar hook-basal body complex protein FliE [K02408]
fliF (SBC2_34670): flagellar M-ring protein FliF [K02409]
fliG (SBC2_34680): flagellar motor switch protein FliG [K02410]
SBC2_34690: flagellar assembly protein FliH [K02411]
fliI (SBC2_34700): Flagellum-specific ATP synthase [K02412; EC 7.4.2.8]
fliJ (SBC2_34710): flagellar protein FliJ [K02413]
SBC2_34720: flagellar hook-length control protein FliK [K02414]
SBC2_34740: flagellar protein FliL [K02415]
fliM_1 (SBC2_34750): flagellar motor switch protein FliM [K02416]
fliM_2 (SBC2_80140): flagellar motor switch protein FliM [K02416]
fliN (SBC2_34760): flagellar motor switch protein FliN [K02417]
SBC2_34770: flagellar protein FliO/FliZ [K02418]
fliP (SBC2_34780): flagellar biosynthesis protein FliP [K02419]
fliQ (SBC2_34790): flagellar biosynthesis protein FliQ [K02420]
fliR (SBC2_34800): flagellar biosynthesis protein FliR [K02421]
fliS (SBC2_34650): flagellar secretion chaperone FliS [K02422]
SBC2_34640: Flagellar protein FliT [K02423]
fliY_2 (SBC2_21330): L-cystine transport system substrate-binding protein [K02424]
fliY_4 (SBC2_44320): L-cystine transport system substrate-binding protein [K02424]
motA_1 (SBC2_02060): chemotaxis protein MotA [K02556]
pomA (SBC2_53310): chemotaxis protein MotA [K02556]
motA_2 (SBC2_59120): chemotaxis protein MotA [K02556]
motB_1 (SBC2_02070): chemotaxis protein MotB [K02557]
pal_7 (SBC2_53320): chemotaxis protein MotB [K02557]
motB_2 (SBC2_59110): chemotaxis protein MotB [K02557]
rpoD_1 (SBC2_42460): RNA polymerase primary sigma factor [K03086]
rpoD_2 (SBC2_56960): RNA polymerase primary sigma factor [K03086]
rpoN_1 (SBC2_03360): RNA polymerase sigma-54 factor [K03092]
rpoN_2 (SBC2_11440): RNA polymerase sigma-54 factor [K03092]
